ICOSLG
Organism: Gallus gallus

Ligands in cell-cell communication lists:
- ICOS: listed by ConnectomeDB2025; inferred from the human pair; PMID 23275603